Organism: Bos taurus

Inferred computationally, by protein orthology, from the curated human pathway; names of forms and residue numbers follow that pathway's proteins.

Steps, following the curated links (steps without a link are placed after those that make their inputs):

Step 1: apoA-I binds to CUBN:AMN
Reaction: CUBN:AMN [plasma membrane] + APOA1(25-267) [extracellular region] → apoA-I:CUBN:AMN complex [plasma membrane]
Where:
  CUBN:AMN = complex of AMN, 3 CUBN
  apoA-I:CUBN:AMN complex = complex of APOA1(25-267), CUBN:AMN
References, PMID: 17652309, 10371504
Next: step 2

Step 2: Endocytosis and degradation of apoA-I
Reaction: apoA-I:CUBN:AMN complex → (degraded)
Compartment: plasma membrane
References, PMID: 10371504

Step 3: spherical HDL and SR-BI receptor form a complex at the cell surface
Reaction: SCARB1-2 [plasma membrane] + spherical HDL [extracellular region] → spherical HDL:SR-BI complex [plasma membrane]
Where:
  spherical HDL = complex of 140 PL, 4 APOA1(25-267), 160 CHEST, 40 CHOL, 20 TAGs
  PL = phospholipid
  CHEST = cholesteryl ester
  CHOL = cholesterol
  TAGs = triglyceride
  spherical HDL:SR-BI complex = complex of spherical HDL, SCARB1-2
References, PMID: 9211901, 12788804, 11561168
Next: step 4

Step 4: Disassembly of SR-BI-bound spherical HDL
Reaction: spherical HDL:SR-BI complex [plasma membrane] → 134 PL [plasma membrane] + 156 cholesterol ester [plasma membrane] + 38 CHOL [plasma membrane] + 20 TAGs [plasma membrane] + SCARB1-2 [plasma membrane] + 2 pre-beta HDL [extracellular region]
Where:
  cholesterol ester = cholesteryl ester
  pre-beta HDL = complex of 3 PL, 2 APOA1(25-267), 2 CHEST, CHOL
References, PMID: 12788804, 11561168
Leads on, in another pathway, to: pre-beta HDL binds membrane-associated cholesterol and phospholipid to form a discoidal HDL particle

Step 5: HDLBP binds HDL
Reaction: spherical HDL [extracellular region] + A0A3Q1MUD4 [plasma membrane] → HDLBP:HDL [plasma membrane]
Where:
  HDLBP:HDL = complex of spherical HDL, A0A3Q1MUD4
References, PMID: 11284697

Genes (5): A0A3Q1MUD4, AMN, APOA1, CUBN, SCARB1

Name of the pathway: HDL clearance
Reactome R-BTA-8964011; GO: high-density lipoprotein particle clearance (GO:0034384)

Parent pathway: Plasma lipoprotein clearance

References, PMID: 10371504, 11561168